Organism: Petunia axillaris
Source: MapMan bin assignment (PLAZA 5.0)

Genes assigned to this bin (1):
- Peaxi162Scf00993g00326

MapMan bin: External stimuli response > pathogen > effector-triggered immunity (ETI) network > TNL-mediated effector-triggered immunity > regulatory protein (NRG)
Identifier: 26.9.2.1.3
Parent bin: External stimuli response > pathogen > effector-triggered immunity (ETI) network > TNL-mediated effector-triggered immunity
